ethanol degradation IV in Pylaiella littoralis
Subsystem of 16bestgem Pylaiella littoralis, a genome-scale metabolic model of Pylaiella littoralis. It holds 3 reactions and 23 genes.

reaction | equation | compartment | EC | gene rule | PMID
RXN66-1 | ethanol + hydrogen peroxide → 2 H2O + acetaldehyde | cytosol | - | (P_littoralis_Contig107_142_1) or (P_littoralis_Contig333_14_1) or (P_littoralis_Contig761_36_2 and P_littoralis_Contig706_2_10 and P_littoralis_Contig761_35_1) or (P_littoralis_Contig761_36_2 and P_littoralis_Contig706_2_10) or (P_littoralis_Contig510_38_1) or (P_littoralis_Contig698_26_2) or (P_littoralis_Contig761_35_1) | -
Acetaldehyde:NAD+ oxidoreductase | acetaldehyde + H2O + NAD+ → acetate + NADH + 2 H+ | cytosol | - | (P_littoralis_Contig535_15_1) or (P_littoralis_Contig623_53_1) or (P_littoralis_Contig258_78_1) or (P_littoralis_Contig66_168_3) or (P_littoralis_Contig1583_1_1) or (P_littoralis_Contig594_6_1) or (P_littoralis_Contig623_53_1 and P_littoralis_Contig594_6_1) or (P_littoralis_Contig968_8_1) or (P_littoralis_Contig229_39_2) or (P_littoralis_Contig598_23_2) or (P_littoralis_Contig176_8_3) or (P_littoralis_Contig28_140_3) or (P_littoralis_Contig65_62_3) | -
Acetate:CoA ligase (AMP-forming) | coenzyme A + acetate + ATP ⇌ acetyl-CoA + diphosphate + AMP | cytosol | - | (P_littoralis_Contig407_21_4) or (P_littoralis_Contig75_113_1) or (P_littoralis_Contig221_72_1) or (P_littoralis_Contig54_175_1) | -